Tetrahydrofolate interconversion in Anaeromicropila herbilytica

Class: One-carbon metabolism. Proteins placed by automatic annotation (unreviewed entries).

Member: glycine hydroxymethyltransferase (EC 2.1.2.1). Genes: glyA (bsdtb5_34210, A0A7R7ENH3)
  (6R)-5,10-methylene-5,6,7,8-tetrahydrofolate + glycine + H2O = (6S)-5,6,7,8-tetrahydrofolate + L-serine [RHEA:15481]
Member: formate--tetrahydrofolate ligase (EC 6.3.4.3). Genes: fhs (bsdtb5_27380, A0A7R7ID64)
  (6S)-5,6,7,8-tetrahydrofolate + formate + ATP = (6R)-10-formyltetrahydrofolate + ADP + phosphate [RHEA:20221]
Member: methenyltetrahydrofolate cyclohydrolase (EC 3.5.4.9); methylenetetrahydrofolate dehydrogenase (NADP(+)) (EC 1.5.1.5). Genes: folD (bsdtb5_27260, A0A7R7IDY2)
  (6R)-5,10-methenyltetrahydrofolate + H2O = (6R)-10-formyltetrahydrofolate + H(+) [RHEA:23700]
  (6R)-5,10-methylene-5,6,7,8-tetrahydrofolate + NADP(+) = (6R)-5,10-methenyltetrahydrofolate + NADPH [RHEA:22812]
Other members. Genes: bsdtb5_33420 (A0A7R7IDY5)
